Organism: Magnetococcus marinus MC-1. Proteins placed by automatic annotation (unreviewed entries).

Sub-pathway: sirohydrochlorin from precorrin-2
Step 1 of 1: precorrin-2 dehydrogenase (EC 1.3.1.76). Genes: Mmc1_1508 (A0L7S4), Mmc1_3617 (A0LDQ9)
  precorrin-2 + NAD(+) = sirohydrochlorin + NADH + 2 H(+) [RHEA:15613]

Not placed at a step:
Other members. Genes: Mmc1_2225 (A0L9T3)

Pathway: siroheme biosynthesis (porphyrin-containing compound metabolism) in Magnetococcus marinus MC-1.
